KLHL32
Organism: Homo sapiens
Evidence: text mining, prediction, high-throughput screens or automatic expansion of pathway diagrams; not curated as such by hand
Identifier: Q96NJ5
Protein name: Kelch-like protein 32

Text-mined or predicted regulation:
- Transcription factors without a cited paper, each regulates transcription of KLHL32: CEBPA, CTCF, E2F1, ETS1, FOS, FOXA1, GATA2, MITF, RUNX1, STAT1, TFAP2C [PAZAR, DoRothEA confidence D]; EGR1 [HOCOMOCO, PAZAR, DoRothEA confidence C]; SPI1 [ENCODE-proximal]; ZNF197 [ReMap, DoRothEA confidence D]